A KEGG organism pathway
Organism: Mannheimia glucosida (Prokaryotes > Bacteria > other Gammaproteobacteria > Mannheimia)
The steps and any description are KEGG's general ones. This genome's genes are matched to them by orthology.
Only part of this genome's gene assignments is listed here.

Reactions
* L-Glutamate <=> Ammonia + 2-Oxoglutarate. L-Glutamate + NADP+ + H2O <=> 2-Oxoglutarate + Ammonia + NADPH + H+ (R00248, EC 1.4.1.4). Catalysed by glutamate dehydrogenase (NADP+): gdhA (ACJ7Z2_07835).
* L-Glutamate => L-Glutamine. ATP + L-Glutamate + Ammonia <=> ADP + Orthophosphate + L-Glutamine (R00253, EC 6.3.1.2). Catalysed by glutamine synthetase: glnA (ACJ7Z2_01555).
* L-Glutamine => D-Glucosamine 6-phosphate. L-Glutamine + D-Fructose 6-phosphate <=> L-Glutamate + D-Glucosamine 6-phosphate (R00768, EC 2.6.1.16). Catalysed by glutamine---fructose-6-phosphate transaminase (isomerizing): glmS (ACJ7Z2_03320).
* L-Glutamine => 5-Phosphoribosylamine. 5-Phosphoribosylamine + Diphosphate + L-Glutamate <=> L-Glutamine + 5-Phospho-alpha-D-ribose 1-diphosphate + H2O (R01072, EC 2.4.2.14). Catalysed by amidophosphoribosyltransferase: purF (ACJ7Z2_07090).
* L-Aspartate => Fumarate. L-Aspartate <=> Fumarate + Ammonia (R00490, EC 4.3.1.1). Catalysed by aspartate ammonia-lyase: aspA (ACJ7Z2_11040).
* L-Aspartate => N6-(1,2-Dicarboxyethyl)-AMP. GTP + IMP + L-Aspartate <=> GDP + Orthophosphate + N6-(1,2-Dicarboxyethyl)-AMP (R01135, EC 6.3.4.4). Catalysed by adenylosuccinate synthase: purA (ACJ7Z2_09830).
* N6-(1,2-Dicarboxyethyl)-AMP => Fumarate. N6-(1,2-Dicarboxyethyl)-AMP <=> Fumarate + AMP (R01083, EC 4.3.2.2). Catalysed by adenylosuccinate lyase: purB (ACJ7Z2_09015).
* L-Aspartate => N-(L-Arginino)succinate. ATP + L-Citrulline + L-Aspartate <=> AMP + Diphosphate + N-(L-Arginino)succinate (R01954, EC 6.3.4.5). Catalysed by argininosuccinate synthase: argG (ACJ7Z2_07075).
* N-(L-Arginino)succinate => Fumarate. N-(L-Arginino)succinate <=> Fumarate + L-Arginine (R01086, EC 4.3.2.1). Catalysed by argininosuccinate lyase: argH (ACJ7Z2_00035).

The pathway described above: Alanine, aspartate and glutamate metabolism - Mannheimia glucosida
KEGG pathway mglu00250
Class: Metabolism > Amino acid metabolism
